3-deoxy-D-manno-octulosonate biosynthesis in Mucilaginibacter pedocola

Class: Carbohydrate biosynthesis. Proteins placed by automatic annotation (unreviewed entries).

Sub-pathway: 3-deoxy-D-manno-octulosonate from D-ribulose 5-phosphate
Step 2 of 3: 3-deoxy-8-phosphooctulonate synthase (EC 2.5.1.55). Genes: BC343_10855 (A0A1S9PAZ4)
  D-arabinose 5-phosphate + phosphoenolpyruvate + H2O = 3-deoxy-alpha-D-manno-2-octulosonate-8-phosphate + phosphate [RHEA:14053]
